Lipoprotein biosynthesis (signal peptide cleavage) in Thiohalocapsa marina

Class: Protein modification. Proteins placed by automatic annotation (unreviewed entries).

Other members. Genes: lspA (F2Q65_04605, A0A5M8FT21)
